A KEGG organism pathway
Organism: Conexivisphaera calida (Prokaryotes > Archaea > Nitrososphaerota > Conexivisphaera)
Genes are placed on KEGG's reference pathway by orthology. The organism may not use every step.

## Genes
NAS2_0642: Glycosyl transferase, family 2 [K11936; EC 2.4.1.-]

This pathway is Exopolysaccharide biosynthesis - Conexivisphaera calida.
KEGG pathway ccai00543
Class: Metabolism > Glycan biosynthesis and metabolism

Extracellular polysaccharides or exopolysaccharides (EPS) are diverse macromolecules synthesized by microorganisms and secreted into the surrounding environment. Major parts of biofilms for bacterial communities are formed by exopolysaccharides, such as colonic acid, alginate, Psl polysaccharide, poly-N-acetyl-glucosamine and vibrio polysaccharide. Other examples of EPSs include amylovoran and stewartan in plant-pathogenic bacteria, as well as industrially used xanthan.
